One subsystem of AGORA2 Prevotella buccae D17, a genome-scale metabolic model of Prevotella buccae D17, version 2.01: 5 reactions and 8 genes.
Reactions are grouped by the subsystem they have in other AGORA2 strains.

1. Alanyl Aminopeptidase (Cys-Gly), EC 3.4.11.1, 3.4.11.2, 3.4.11.23, 3.4.13.-, 3.4.13.18
   L-cysteinylglycine + Water → L-cysteine + Glycine  (cytoplasm)
   Genes: HMPREF0649_RS05915 or HMPREF0649_RS02240 or HMPREF0649_RS01025 or HMPREF0649_RS02445

2. Glutathione: 15-HPETE oxidoreductase
   15(S)-HPETE(1-) + 2 Reduced glutathione ⇌ Oxidized glutathione + Water + (15S)-15-Hydroxy-5,8,11-cis-13-trans-eicosatetraenoate  (cytoplasm)
   Genes: WP_039857151.1 or WP_004340242.1

3. glutathione disulfide reductase, EC 1.8.1.7
   2 Reduced glutathione + Nicotinamide adenine dinucleotide phosphate ⇌ Oxidized glutathione + proton + Nicotinamide adenine dinucleotide phosphate - reduced  (cytoplasm)

4. Glutathione Peroxidase, EC 1.11.1.9
   2 Reduced glutathione + Hydrogen peroxide → Oxidized glutathione + 2 Water  (cytoplasm)
   Genes: WP_039857151.1 or WP_004340242.1 or WP_004340242.1 or WP_039857151.1

5. trypanothione:hydroperoxide oxidoreductase
   N1,N8-Bis(glutathionyl)spermidine + Hydroperoxide ⇌ Water + ROH + Trypanothione disulfide  (cytoplasm)
   Genes: WP_004341264.1 or WP_004341983.1

Genes: HMPREF0649_RS05915, HMPREF0649_RS02240, HMPREF0649_RS01025, HMPREF0649_RS02445, WP_039857151.1, WP_004340242.1, WP_004341264.1, WP_004341983.1

Subsystem: Glutathione metabolism